Pathway: Amino sugar and nucleotide sugar metabolism - Aquirufa lenticrescens
KEGG pathway alen00520
Organism: Aquirufa lenticrescens (Prokaryotes > Bacteria > Bacteroidota > Aquirufa)
Projected from a reference pathway through KEGG orthologs, so not all of it need apply to this organism.
Class: Metabolism > Glycan biosynthesis and metabolism

## UDP-MurNAc biosynthesis, Fru-6P => UDP-MurNAc (module M00995, partly present)
(1) D-Fructose 6-phosphate => D-Glucosamine 6-phosphate. L-Glutamine + D-Fructose 6-phosphate <=> L-Glutamate + D-Glucosamine 6-phosphate (R00768, EC 2.6.1.16). Catalysed by glutamine---fructose-6-phosphate transaminase (isomerizing): glmS (G9X62_07590).
(2) D-Glucosamine 6-phosphate <=> alpha-D-Glucosamine 1-phosphate. Reaction R02060. No gene is listed for this step.
(3) alpha-D-Glucosamine 1-phosphate => N-Acetyl-alpha-D-glucosamine 1-phosphate. Reaction R05332. No gene is listed for this step.
(4) N-Acetyl-alpha-D-glucosamine 1-phosphate => UDP-N-acetyl-alpha-D-glucosamine. Reaction R00416. No gene is listed for this step.
(5) UDP-N-acetyl-alpha-D-glucosamine => UDP-N-acetyl-3-(1-carboxyvinyl)-D-glucosamine. Phosphoenolpyruvate + UDP-N-acetyl-alpha-D-glucosamine <=> UDP-N-acetyl-3-(1-carboxyvinyl)-D-glucosamine + Orthophosphate (R00660, EC 2.5.1.7). Catalysed by UDP-N-acetylglucosamine 1-carboxyvinyltransferase: murA (G9X62_08785).
(6) UDP-N-acetyl-3-(1-carboxyvinyl)-D-glucosamine => UDP-N-acetylmuramate. UDP-N-acetylmuramate + NAD+ <=> UDP-N-acetyl-3-(1-carboxyvinyl)-D-glucosamine + NADH + H+ (R03191, EC 1.3.1.98). Catalysed by UDP-N-acetylmuramate dehydrogenase: murB (G9X62_03570). Alternatively: UDP-N-acetylmuramate + NADP+ <=> UDP-N-acetyl-3-(1-carboxyvinyl)-D-glucosamine + NADPH + H+ (R03192, EC 1.3.1.98). Catalysed by UDP-N-acetylmuramate dehydrogenase: murB.

## UDP-Glc biosynthesis, Glc => UDP-Glc (module M00549, partly present)
(1) alpha-D-Glucose => alpha-D-Glucose 6-phosphate. ATP + alpha-D-Glucose <=> ADP + alpha-D-Glucose 6-phosphate (R01786, EC 2.7.1.2). Catalysed by glucokinase: G9X62_03605.
(2) alpha-D-Glucose 6-phosphate <=> D-Glucose 1-phosphate. D-Glucose 1-phosphate <=> alpha-D-Glucose 6-phosphate (R00959, EC 5.4.2.2). Catalysed by phosphoglucomutase: G9X62_02755.
(3) D-Glucose 1-phosphate <=> UDP-glucose. Reaction R00289. No gene is listed for this step.

## GDP-Man biosynthesis, Man => GDP-Man (module M01015, partly present)
(1) D-Mannose => D-Mannose 6-phosphate. Reaction R01326. No gene is listed for this step.
(2) D-Mannose 6-phosphate <=> D-Mannose 1-phosphate (R01818, EC 5.4.2.8). Catalysed by phosphomannomutase: glmM (G9X62_03670).
(3) D-Mannose 1-phosphate <=> GDP-mannose. GTP + D-Mannose 1-phosphate <=> Diphosphate + GDP-mannose (R00885, EC 2.7.7.13). Catalysed by mannose-1-phosphate guanylyltransferase: G9X62_01565.

## Further reactions
- UDP-glucose => UDP-glucuronate. UDP-glucose + H2O + 2 NAD+ <=> UDP-glucuronate + 2 NADH + 2 H+ (R00286, EC 1.1.1.22). Catalysed by UDPglucose 6-dehydrogenase: G9X62_06380, G9X62_09180.
- UDP-glucose <=> UDP-alpha-D-galactose (R00291, EC 5.1.3.2). Catalysed by UDP-glucose 4-epimerase: galE (G9X62_09485).
- D-Glucosamine 6-phosphate => D-Fructose 6-phosphate. D-Glucosamine 6-phosphate + H2O <=> D-Fructose 6-phosphate + Ammonia (R00765, EC 3.5.99.6). Catalysed by glucosamine-6-phosphate deaminase: nagB (G9X62_07935).
- UDP-N-acetyl-alpha-D-glucosamine <=> UDP-N-acetyl-D-mannosamine (R00420, EC 5.1.3.14). Catalysed by UDP-N-acetylglucosamine 2-epimerase (non-hydrolysing): wecB (G9X62_02580).
- N-Acetylmuramic acid 6-phosphate <=> N-Acetyl-D-glucosamine 6-phosphate. (R)-Lactate + N-Acetyl-D-glucosamine 6-phosphate <=> N-Acetylmuramic acid 6-phosphate + H2O (R08555, EC 4.2.1.126). Catalysed by N-acetylmuramic acid 6-phosphate etherase: murQ (G9X62_02455).
- alpha-D-Glucose 6-phosphate <=> beta-D-Fructose 6-phosphate (R02740, EC 5.3.1.9). Catalysed by glucose-6-phosphate isomerase: pgi (G9X62_10665).
- alpha-D-Glucose 6-phosphate <=> D-Fructose 6-phosphate (R13199, EC 5.3.1.9). Catalysed by glucose-6-phosphate isomerase: pgi.
- 1,4-beta-D-Xylan => D-Xylose. D-Xylose + 1,4-beta-D-Xylan <=> 1,4-beta-D-Xylan + H2O (R01433, EC 3.2.1.37). Catalysed by xylan 1,4-beta-xylosidase: G9X62_08055.
- GDP-L-fucose <=> GDP-4-dehydro-6-deoxy-D-mannose. GDP-L-fucose + NADP+ <=> GDP-4-dehydro-6-deoxy-D-mannose + NADPH + H+ (R05692, EC 1.1.1.271). Catalysed by GDP-L-fucose synthase: G9X62_04305.
- D-Fructose => D-Fructose 6-phosphate. ATP + D-Fructose <=> ADP + D-Fructose 6-phosphate (R00760, EC 2.7.1.4). Catalysed by fructokinase: G9X62_08215, G9X62_00810.

## Other genes on the map
- G9X62_05545: nucleotide sugar dehydrogenase [K02474; EC 1.1.1.136, 1.1.1.-]
- gmd (G9X62_05540): GDP-mannose 4,6-dehydratase [K01711; EC 4.2.1.47]
- gmd (G9X62_06385): GDP-mannose 4,6-dehydratase [K01711; EC 4.2.1.47]
